Organism: Chenopodium quinoa
Source: MapMan bin assignment (PLAZA 5.0)

Genes assigned to this bin (12):
- AUR62001521
- AUR62011179
- AUR62020262
- AUR62027245
- AUR62031537
- AUR62031835
- LOC110697483 (vesicle-associated membrane protein 727-like)
- LOC110701162 (vesicle-associated membrane protein 721-like)
- LOC110725588 (vesicle-associated membrane protein 711)
- LOC110726170 (vesicle-associated membrane protein 727-like)
- LOC110728084 (vesicle-associated membrane protein 722-like)
- LOC110736481 (vesicle-associated membrane protein 721)

MapMan bin: Vesicle trafficking > post-Golgi trafficking > target membrane fusion > membrane fusion complexes > R-type SNARE longin components > VAMP7-group component
Identifier: 22.3.5.1.5.1
Parent bin: Vesicle trafficking > post-Golgi trafficking > target membrane fusion > membrane fusion complexes > R-type SNARE longin components
